Citrulline-nitric oxide cycle

Organism: Cucumis sativus
Source: Plant Reactome R-CSA-5633340; GO: nitric oxide biosynthetic process (GO:0006809)

Inferred computationally, by protein orthology, from the curated rice pathway; names of forms and residue numbers follow that pathway's proteins.

Part of: Amino acid metabolism

Steps (the source gives no order; links and order are inferred where one step's product is used by another):

Step 1: L-arginine+NADPH+H++oxygen->L-citrulline+nitric oxide+NADP++H2O
Equation: L-Arg + NADPH + H+ + O2 -> L-Cit + NO + NADP+ + H2O
Takes place in: plastid stroma
Enzyme or catalyst: LOC101215455, nitric-oxide synthase activity (EC 1.14.13.39)
Where:
  L-Arg = L-argininium(1+)
  L-Cit = L-citrulline zwitterion
  NO = nitric oxide
Leads to: step 2

Step 2: Conversion of L-citrulline to L-argininosuccinate
Equation: L-Asp + L-Cit + ATP -> N-(L-Arginino)succinate + PPi + adenosine 5'-monophosphate
Takes place in: plastid stroma
Enzyme or catalyst: Homologues of argininosuccinate synthase, argininosuccinate synthase activity (EC 6.3.4.5)
Where:
  L-Asp = L-aspartate(1-)
  N-(L-Arginino)succinate = (N(omega)-L-arginino)succinate(1-)
  Homologues of argininosuccinate synthase = any of LOC101215247, LOC101212271

Members (3): LOC101212271, LOC101215247, LOC101215455